Gluconeogenesis in Anoxybacillus mongoliensis

Class: Carbohydrate biosynthesis. Proteins placed by automatic annotation (unreviewed entries).

Member: glucose-6-phosphate isomerase (EC 5.3.1.9). Genes: pgi (HNR43_002309, A0A7W8JIJ4)
  alpha-D-glucose 6-phosphate = beta-D-fructose 6-phosphate [RHEA:11816]
Member: triose-phosphate isomerase (EC 5.3.1.1). Genes: tpiA (HNR43_002215, A0A7W8N8G0)
  D-glyceraldehyde 3-phosphate = dihydroxyacetone phosphate [RHEA:18585]
Member: phosphoenolpyruvate carboxykinase (ATP) (EC 4.1.1.49). Genes: pckA (HNR43_001048, A0A7W8JG51)
  oxaloacetate + ATP = phosphoenolpyruvate + ADP + CO2 [RHEA:18617]
Member: L-serine ammonia-lyase (EC 4.3.1.17). Genes: HNR43_000883 (A0A7W8JFT9)
  L-serine = pyruvate + NH4(+) [RHEA:19169]
